Atrazine degradation in Thiomonas sp. (strain 3As)
Subsystem of Path2Models BMID000000142146, a genome-scale metabolic model of Thiomonas sp. (strain 3As). It holds 3 reactions and 4 genes.
The model assigns no subsystems; reactions are grouped by the KEGG pathway of their KEGG reaction, so a group may be only a fragment of its pathway. Arrows are two-way because the pipeline did not curate directions.

- 2 H(+) + urea + H2O <=> CO(2) + 2 NH4(+) in the intracellular. Urea amidohydrolase (EC 3.5.1.5), encoded by ureC or THI_RS16495 or ureA.
- H2O + 4-amino-6-chloro-1,3,5-triazin-2-ol <=> 2 H(+) + ammelide + Cl(-) in the intracellular. 4-(ethylamino)-2-hydroxy-6-(isopropylamino)-1,3,5-triazine ethylaminohydrolase (EC 3.5.99.3), encoded by THI_RS16660.
- H(+) + 4-ethylamino-6-isopropylamino-1,3,5-triazin-2-ol + H2O <=> N-isopropylammelide + ethylamine in the intracellular. 4-(Ethylamino)-2-hydroxy-6-(isopropylamino)-1,3,5-triazine ethylaminohydrolase (EC 3.5.99.3), encoded by THI_RS16660.